Path2Models BMID000000141846: Arachidonic acid metabolism
Organism: Coccidioides immitis (strain RS)
7 reactions and 7 genes.
The model assigns no subsystems; reactions are grouped by the KEGG pathway of their KEGG reaction, so a group may be only a fragment of its pathway. Arrows are two-way because the pipeline did not curate directions.

- 15(S)-HPETE(1-) + 2 glutathione <=> glutathione disulfide(2-) + H2O + 15(S)-HETE(1-) in the intracellular. Glutathione: 15-HPETE oxidoreductase (EC 1.11.1.9), encoded by CIMG_09619. KEGG R07035.
- 2 glutathione + 5(S)-HPTE <=> glutathione disulfide(2-) + H2O + 5-hydroxy-6E,8Z,11Z,14Z-icosatetraenoate in the intracellular. Glutathione: 5-HPETE oxidoreductase (EC 1.11.1.9), encoded by CIMG_09619. KEGG R07034.
- H2O + prostaglandin H2(1-) + an oxidized electron acceptor <=> AH2 + PGG2 in the intracellular. reduced acceptor:prostaglandin G2 oxidoreductase (EC 1.14.99.1), encoded by CIMG_00042. KEGG R00073.
- arachidonate + 2 dioxygen <=> PGG2 in the intracellular. Arachidonate:oxygen oxidoreductase (EC 1.14.99.1, 5.3.99.2), encoded by CIMG_00042. KEGG R01590.
- arachidonate + 1-acylglycerophosphocholine <=> a 1,2-diacyl-sn-glycero-3-phosphocholine + H2O in the intracellular. Phosphatidylcholine 2-acylhydrolase (EC 3.1.1.4), encoded by CIMG_05408 or CIMG_08841. KEGG R01317.
- H2O + leukotriene A4(1-) <=> leukotriene B4(1-) in the intracellular. (7E,9E,11Z,14Z)-(5S,6S)-5,6-Epoxyicosa-7,9,11,14-tetraenoate hydrolase (EC 3.3.2.6), encoded by CIMG_05732. KEGG R03057.
- H(+) + an L-amino acid + leukotriene C4 <=> 5-L-glutamyl amino acid + leukotriene D4 in the intracellular. (5-Glutamyl)-peptide:amino-acid 5-glutamyltransferase (EC 2.3.2.2), encoded by CIMG_01983 or CIMG_05765. KEGG R03867.